A KEGG organism pathway
Organism: Fibrobacter succinogenes (Prokaryotes > Bacteria > Fibrobacterota > Fibrobacter)
Projected from a reference pathway through KEGG orthologs, so not all of it need apply to this organism.

## Reaction sequence 1 (genes listed for only part of it)
(1) GTP => Formamidopyrimidine nucleoside triphosphate. GTP + H2O <=> Formamidopyrimidine nucleoside triphosphate (R00428, EC 3.5.4.16). Catalysed by GTP cyclohydrolase IA: folE (FSU_1994).
(2) Formamidopyrimidine nucleoside triphosphate => 2,5-Diaminopyrimidine nucleoside triphosphate. Formamidopyrimidine nucleoside triphosphate + H2O <=> 2,5-Diaminopyrimidine nucleoside triphosphate + Formate (R05046, EC 3.5.4.16). Catalysed by GTP cyclohydrolase IA: folE.
(3) 2,5-Diaminopyrimidine nucleoside triphosphate <=> 2,5-Diamino-6-(5'-triphosphoryl-3',4'-trihydroxy-2'-oxopentyl)-amino-4-oxopyrimidine (R05048, EC 3.5.4.16). Catalysed by GTP cyclohydrolase IA: folE.
(4) 2,5-Diamino-6-(5'-triphosphoryl-3',4'-trihydroxy-2'-oxopentyl)-amino-4-oxopyrimidine => 7,8-Dihydroneopterin 3'-triphosphate. 7,8-Dihydroneopterin 3'-triphosphate + H2O <=> 2,5-Diamino-6-(5'-triphosphoryl-3',4'-trihydroxy-2'-oxopentyl)-amino-4-oxopyrimidine (R04639, EC 3.5.4.16). Catalysed by GTP cyclohydrolase IA: folE.
(5) 7,8-Dihydroneopterin 3'-triphosphate => Dihydroneopterin phosphate. Reaction R04638. No gene is listed for this step.
(6) Dihydroneopterin phosphate => 7,8-Dihydroneopterin. Reaction R04621. No gene is listed for this step.
(7) 7,8-Dihydroneopterin => 6-(Hydroxymethyl)-7,8-dihydropterin. 7,8-Dihydroneopterin <=> Glycolaldehyde + 6-(Hydroxymethyl)-7,8-dihydropterin (R03504, EC 4.1.2.25). Catalysed by 7,8-dihydroneopterin aldolase/epimerase/oxygenase: folB (FSU_0798).
(8) 6-(Hydroxymethyl)-7,8-dihydropterin => 6-Hydroxymethyl-7,8-dihydropterin diphosphate. ATP + 6-(Hydroxymethyl)-7,8-dihydropterin <=> AMP + 6-Hydroxymethyl-7,8-dihydropterin diphosphate (R03503, EC 2.7.6.3). Catalysed by 2-amino-4-hydroxy-6-hydroxymethyldihydropteridine diphosphokinase: folK (FSU_2992).
(9) From the product of step 7: 6-(Hydroxymethyl)-7,8-dihydropterin => Dihydropteroate. 6-(Hydroxymethyl)-7,8-dihydropterin + 4-Aminobenzoate <=> Dihydropteroate + H2O (R03066, EC 2.5.1.15). Catalysed by dihydropteroate synthase: folP (FSU_0029).
(10) From the product of step 8: 6-Hydroxymethyl-7,8-dihydropterin diphosphate => Dihydropteroate. 6-Hydroxymethyl-7,8-dihydropterin diphosphate + 4-Aminobenzoate <=> Diphosphate + Dihydropteroate (R03067, EC 2.5.1.15). Catalysed by dihydropteroate synthase: folP.
(11) Dihydropteroate => Dihydrofolate. ATP + Dihydropteroate + L-Glutamate <=> ADP + Orthophosphate + Dihydrofolate (R02237, EC 6.3.2.12, 6.3.2.17). Catalysed by dihydrofolate synthase / folylpolyglutamate synthase: FSU_0610.
(12) Dihydrofolate <=> Tetrahydrofolate. Tetrahydrofolate + NAD+ <=> Dihydrofolate + NADH + H+ (R00936, EC 1.5.1.3). Catalysed by dihydrofolate reductase: folA (FSU_0413). Alternatively: Tetrahydrofolate + NADP+ <=> Dihydrofolate + NADPH + H+ (R00939, EC 1.5.1.3). Catalysed by dihydrofolate reductase: folA.

## Reaction sequence 2 (genes listed for only part of it)
(1) GTP => Formamidopyrimidine nucleoside triphosphate. Reaction R00428 (folE), as in step 1 of reaction sequence 1.
(2) Formamidopyrimidine nucleoside triphosphate => 2,5-Diaminopyrimidine nucleoside triphosphate. Reaction R05046 (folE), as in step 2 of reaction sequence 1.
(3) 2,5-Diaminopyrimidine nucleoside triphosphate => 2,5-Diamino-6-(5'-triphosphoryl-3',4'-trihydroxy-2'-oxopentyl)-amino-4-oxopyrimidine. Reaction R05048 (folE), as in step 3 of reaction sequence 1.
(4) 2,5-Diamino-6-(5'-triphosphoryl-3',4'-trihydroxy-2'-oxopentyl)-amino-4-oxopyrimidine => 7,8-Dihydroneopterin 3'-triphosphate. Reaction R04639 (folE), as in step 4 of reaction sequence 1.
(5) 7,8-Dihydroneopterin 3'-triphosphate => 6-Carboxy-5,6,7,8-tetrahydropterin. 7,8-Dihydroneopterin 3'-triphosphate + H2O <=> 6-Carboxy-5,6,7,8-tetrahydropterin + Acetaldehyde + Triphosphate (R09959, EC 4.1.2.50). Catalysed by 6-pyruvoyltetrahydropterin/6-carboxytetrahydropterin synthase: FSU_0217.
(6) 6-Carboxy-5,6,7,8-tetrahydropterin => 7-Carboxy-7-carbaguanine. 6-Carboxy-5,6,7,8-tetrahydropterin <=> 7-Carboxy-7-carbaguanine + Ammonia (R10002, EC 4.3.99.3). Catalysed by 7-carboxy-7-deazaguanine synthase: FSU_0216.
(7) 7-Carboxy-7-carbaguanine => 7-Cyano-7-carbaguanine. 2 ATP + Ammonia + 7-Carboxy-7-carbaguanine <=> 2 AMP + 2 Diphosphate + 7-Cyano-7-carbaguanine (R09978, EC 6.3.4.20). Catalysed by 7-cyano-7-deazaguanine synthase: FSU_0218.
(8) 7-Cyano-7-carbaguanine => 7-Aminomethyl-7-carbaguanine. Reaction R07605. No gene is listed for this step.

## Further reactions
* GTP => 2,5-Diamino-6-(5-phospho-D-ribosylamino)pyrimidin-4(3H)-one. GTP + 4 H2O <=> Formate + 2,5-Diamino-6-(5-phospho-D-ribosylamino)pyrimidin-4(3H)-one + 2 Orthophosphate (R00425, EC 3.5.4.25). Catalysed by 3,4-dihydroxy 2-butanone 4-phosphate synthase / GTP cyclohydrolase II: ribA (FSU_3307).
* 7,8-Dihydroneopterin 3'-triphosphate => 6-Pyruvoyltetrahydropterin. 7,8-Dihydroneopterin 3'-triphosphate <=> 6-Pyruvoyltetrahydropterin + Triphosphate (R04286, EC 4.2.3.12). Catalysed by 6-pyruvoyltetrahydropterin/6-carboxytetrahydropterin synthase: FSU_0217.
* 7,8-Dihydroneopterin => 7,8-Dihydroxanthopterin. 7,8-Dihydroneopterin + Oxygen <=> 7,8-Dihydroxanthopterin + Formate + Glycolaldehyde (R11037, EC 1.13.11.81). Catalysed by 7,8-dihydroneopterin aldolase/epimerase/oxygenase: folB.
* 7,8-Dihydroneopterin <=> 7,8-Dihydromonapterin (R11073, EC 5.1.99.8). Catalysed by 7,8-dihydroneopterin aldolase/epimerase/oxygenase: folB.
* 4-(beta-D-Ribofuranosyl)aniline 5'-phosphate + 6-Hydroxymethyl-7,8-dihydropterin diphosphate => N-[(7,8-Dihydropterin-6-yl)methyl]-4-(beta-D-ribofuranosyl)aniline 5'-phosphate. 6-Hydroxymethyl-7,8-dihydropterin diphosphate + 4-(beta-D-Ribofuranosyl)aniline 5'-phosphate <=> N-[(7,8-Dihydropterin-6-yl)methyl]-4-(beta-D-ribofuranosyl)aniline 5'-phosphate + Diphosphate (R10339, EC 2.5.1.105). Catalysed by 7,8-dihydropterin-6-yl-methyl-4-(beta-D-ribofuranosyl)aminobenzene 5'-phosphate synthase: FSU_1848.
* Dihydrofolate <=> Folate. Dihydrofolate + NAD+ <=> Folate + NADH + H+ (R02235, EC 1.5.1.3). Catalysed by dihydrofolate reductase: folA.
* Folate => Tetrahydrofolate. Tetrahydrofolate + 2 NAD+ <=> Folate + 2 NADH + 2 H+ (R00937, EC 1.5.1.3). Catalysed by dihydrofolate reductase: folA.
* Tetrahydrofolate <=> THF-L-glutamate. ATP + Tetrahydrofolate + L-Glutamate <=> ADP + Orthophosphate + THF-L-glutamate (R00942, EC 6.3.2.17). Catalysed by dihydrofolate synthase / folylpolyglutamate synthase: FSU_0610.
* Folate => Tetrahydrofolate. Tetrahydrofolate + 2 NADP+ <=> Folate + 2 NADPH + 2 H+ (R00940, EC 1.5.1.3). Catalysed by dihydrofolate reductase: folA.
* Dihydrofolate <=> Folate. Dihydrofolate + NADP+ <=> Folate + NADPH + H+ (R02236, EC 1.5.1.3). Catalysed by dihydrofolate reductase: folA.
* 7,8-Dihydrobiopterin => Tetrahydrobiopterin. Tetrahydrobiopterin + NADP+ <=> 7,8-Dihydrobiopterin + NADPH + H+ (R11765, EC 1.5.1.3). Catalysed by dihydrofolate reductase: folA.
* Chorismate => 4-Amino-4-deoxychorismate. Chorismate + L-Glutamine <=> 4-Amino-4-deoxychorismate + L-Glutamate (R01716, EC 2.6.1.85). Catalysed by para-aminobenzoate synthetase / 4-amino-4-deoxychorismate lyase: FSU_2014.
* 4-Amino-4-deoxychorismate => 4-Aminobenzoate. 4-Amino-4-deoxychorismate <=> 4-Aminobenzoate + Pyruvate (R05553, EC 4.1.3.38). Catalysed by para-aminobenzoate synthetase / 4-amino-4-deoxychorismate lyase: FSU_2014.
* THF-polyglutamate <=> THF-polyglutamate. ATP + THF-polyglutamate(n) + L-Glutamate <=> ADP + Orthophosphate + THF-polyglutamate(n+1) (R04241, EC 6.3.2.17). Catalysed by dihydrofolate synthase / folylpolyglutamate synthase: FSU_0610.

## Compounds on the reference map, across all species
GTP; Tetrahydrofolate; 5-Phospho-alpha-D-ribose 1-diphosphate; 4-Hydroxybenzoate; Chorismate; Glycolaldehyde; Dihydrobiopterin; Tetrahydrobiopterin; Dihydrofolate; Folate; 4-Aminobenzoate; Sepiapterin; Dihydropteroate; 5,6,7,8-Tetrahydromethanopterin; 6-(Hydroxymethyl)-7,8-dihydropterin; 2,5-Diamino-6-(5-phospho-D-ribosylamino)pyrimidin-4(3H)-one; Pyrimidodiazepine; 7,8-Dihydrobiopterin; THF-polyglutamate; 6-Pyruvoyltetrahydropterin; 6-Lactoyl-5,6,7,8-tetrahydropterin; 6-Hydroxymethyl-7,8-dihydropterin diphosphate; 7,8-Dihydroneopterin; 7,8-Dihydroneopterin 3'-triphosphate; Formamidopyrimidine nucleoside triphosphate; 2,5-Diaminopyrimidine nucleoside triphosphate; Molybdopterin; Dihydroneopterin phosphate; Neopterin; 7,8-Dihydromethanopterin; 2,5-Diamino-6-(5'-triphosphoryl-3',4'-trihydroxy-2'-oxopentyl)-amino-4-oxopyrimidine; Biopterin; THF-L-glutamate; 4-Amino-4-deoxychorismate; 4a-Hydroxytetrahydrobiopterin; 7-Cyano-7-carbaguanine; 7-Aminomethyl-7-carbaguanine; Molybdoenzyme molybdenum cofactor; Precursor Z; Tetrahydrosarcinapterin; Adenylated molybdopterin; Guanylyl molybdenum cofactor; 6-Carboxy-5,6,7,8-tetrahydropterin; 7-Carboxy-7-carbaguanine; L-threo-Tetrahydrobiopterin; 4-(beta-D-Ribofuranosyl)aniline 5'-phosphate; N-[(7,8-Dihydropterin-6-yl)methyl]-4-(beta-D-ribofuranosyl)aniline 5'-phosphate; 7,8-Dihydroneopterin 2'-phosphate; 7,8-Dihydroneopterin 2',3'-cyclic phosphate; 5,6,7,8-Tetrahydromonapterin; 7,8-Dihydromonapterin; 7,8-Dihydroxanthopterin; 7,8-Dihydromonapterin 3'-triphosphate; 4-(beta-D-Ribofuranosyl)phenol 5'-phosphate; (8S)-3',8-Cyclo-7,8-dihydroguanosine 5'-triphosphate; Cytidylyl molybdenum cofactor; Thio-molybdenum cofactor; 6-(1'-Hydroxy-2'-oxopropyl)-tetrahydropterin

This pathway is Folate biosynthesis - Fibrobacter succinogenes.
KEGG pathway fsc00790
Class: Metabolism > Metabolism of cofactors and vitamins

## Related pathways
* Purine metabolism; Benzoate degradation; Phenylalanine, tyrosine and tryptophan biosynthesis; One carbon pool by folate; Methane metabolism
